A KEGG organism pathway
Organism: Lepeophtheirus salmonis (salmon louse) (Eukaryotes > Animals > other Arthropods > Crustaceans)
Derived from the reference map by orthology, which does not show that the pathway is active here.

## Genes
- 121131951: polyubiquitin-A [K08770]
- RpL40 (121132384): ubiquitin-ribosomal protein eL40 fusion protein [K02927]
- RpS27A (121114439): ubiquitin-ribosomal protein eS31 fusion protein [K02977]
- Uba1 (121122157): ubiquitin-like modifier-activating enzyme 1 [K03178; EC 6.2.1.45]
- Aos1 (121120128): LOW QUALITY PROTEIN: SUMO-activating enzyme subunit 1 [K10684; EC 6.2.1.45]
- Uba2 (121130365): SUMO-activating enzyme subunit 2 [K10685; EC 6.2.1.45]
- Uba3 (121122386): NEDD8-activating enzyme E1 catalytic subunit [K10686; EC 6.2.1.64]
- 121114159: ubiquitin-conjugating enzyme E2-17 kDa [K10573; EC 2.3.2.23]
- 121123474: ubiquitin-conjugating enzyme E2-17 kDa [K10573; EC 2.3.2.23]
- vih (121118841): ubiquitin-conjugating enzyme E2 C [K06688; EC 2.3.2.23]
- eff (121122047): ubiquitin-conjugating enzyme E2-17 kDa [K06689; EC 2.3.2.23]
- Ubc2 (121115259): ubiquitin-conjugating enzyme E2-24 kDa [K20217; EC 2.3.2.23]
- 121130273: NEDD8-conjugating enzyme UBE2F [K10687; EC 2.3.2.34]
- Ube2g1 (121117833): ubiquitin-conjugating enzyme E2 G1 [K10575; EC 2.3.2.23]
- Ubc7 (121117498): ubiquitin-conjugating enzyme E2 G2 [K04555; EC 2.3.2.23]
- UbcE2H (121128930): ubiquitin-conjugating enzyme E2 H [K10576; EC 2.3.2.23]
- lwr (121115684): SUMO-conjugating enzyme UBC9-B [K10577]
- 121113808: ubiquitin-conjugating enzyme E2 J2 [K04554; EC 2.3.2.23]
- Ubc4 (121127827): ubiquitin-conjugating enzyme E2 K [K04649; EC 2.3.2.23]
- 121122382: LOW QUALITY PROTEIN: ubiquitin-conjugating enzyme E2 L3 [K04552; EC 2.3.2.23]
- UbcE2M (121114771): nedd8-conjugating enzyme UbcE2M [K10579; EC 2.3.2.34]
- 121127429: ubiquitin-conjugating enzyme E2 N [K10580; EC 2.3.2.23]
- 121115859: LOW QUALITY PROTEIN: (E3-independent) E2 ubiquitin-conjugating enzyme UBE2O [K10581; EC 2.3.2.24]
- 121116953: ubiquitin-conjugating enzyme E2 Q2 [K10582; EC 2.3.2.23]
- 121116565: ubiquitin-conjugating enzyme E2 R2 [K02207; EC 2.3.2.23]
- 121119433: ubiquitin-conjugating enzyme E2 S [K10583; EC 2.3.2.23]
- 121130567: ubiquitin-conjugating enzyme E2 W isoform X1 [K10688; EC 2.3.2.23, 2.3.2.25]
- 121116826: ubiquitin-protein ligase E3B [K10588; EC 2.3.2.26]
- 121118505: ubiquitin-protein ligase E3C [K10589; EC 2.3.2.26]
- 121129660: E3 ubiquitin-protein ligase SMURF2 isoform X1 [K04678; EC 2.3.2.26]
- Su(dx) (121114541): E3 ubiquitin-protein ligase Su(dx) isoform X1 [K05633; EC 2.3.2.26]
- ctrip (121118756): E3 ubiquitin-protein ligase TRIP12 [K10590; EC 2.3.2.26]
- Nedd4 (121132512): E3 ubiquitin-protein ligase Nedd-4 [K10591; EC 2.3.2.26]
- HUWE1 (121123644): E3 ubiquitin-protein ligase HUWE1 [K10592; EC 2.3.2.26]
- hyd (121128911): E3 ubiquitin-protein ligase UBR5 [K10593; EC 2.3.2.26]
- 121118213: LOW QUALITY PROTEIN: E3 ubiquitin-protein ligase HERC2-like [K10595; EC 2.3.2.26]
- Herc4 (121117441): probable E3 ubiquitin-protein ligase HERC4 isoform X2 [K10615; EC 2.3.2.26]
- Ube4A (121130551): ubiquitin conjugation factor E4 A isoform X1 [K10596; EC 2.3.2.27]
- Ube4B (121117393): ubiquitin conjugation factor E4 B [K10597; EC 2.3.2.27]
- STUB1 (121121498): E3 ubiquitin-protein ligase CHIP [K09561; EC 2.3.2.27]
- 121114360: LOW QUALITY PROTEIN: RING-type E3 ubiquitin-protein ligase PPIL2 [K10598; EC 5.2.1.8]
- Prp19 (121117761): pre-mRNA-processing factor 19 [K10599; EC 2.3.2.27]
- Cbl (121113847): E3 ubiquitin-protein ligase CBL isoform X1 [K04707; EC 2.3.2.27]
- park (121117798): E3 ubiquitin-protein ligase parkin [K04556; EC 2.3.2.31]
- 121113674: uncharacterized protein isoform X1 [K04506; EC 2.3.2.27]
- sina (121114016): E3 ubiquitin-protein ligase SIAH1 [K04506; EC 2.3.2.27]
- 121114403: uncharacterized protein [K04506; EC 2.3.2.27]
- 121118308: uncharacterized protein [K04506; EC 2.3.2.27]
- 121122839: uncharacterized protein [K04506; EC 2.3.2.27]
- 121125868: LOW QUALITY PROTEIN: uncharacterized protein [K04506; EC 2.3.2.27]
- 121127761: E3 ubiquitin-protein ligase Siah1 [K04506; EC 2.3.2.27]
- 121132426: E3 ubiquitin-protein ligase sina [K04506; EC 2.3.2.27]
- 121126234: TNF receptor-associated factor 6-B [K03175; EC 2.3.2.27]
- 121116981: mitogen-activated protein kinase kinase kinase 1 [K04416; EC 2.7.11.25]
- 121117438: death-associated inhibitor of apoptosis 2 [K16060]
- 121122616: E3 SUMO-protein ligase PIAS2 isoform X1 [K04706; EC 2.3.2.-]
- 121119682: E3 SUMO-protein ligase PIAS2 [K16063; EC 2.3.2.-]
- sip3 (121114870): E3 ubiquitin-protein ligase synoviolin B [K10601; EC 2.3.2.27]
- Fancl (121117282): E3 ubiquitin-protein ligase FANCL [K10606; EC 2.3.2.27]
- 121126279: E3 ubiquitin-protein ligase TRIM37 isoform X1 [K10608; EC 2.3.2.27]
- 121115608: LOW QUALITY PROTEIN: cullin-1 [K03347]
- SkpA (121114720): S-phase kinase-associated protein 1 [K03094]
- 121114591: uncharacterized protein [K03362]
- 121116611: uncharacterized protein [K03362]
- 121118523: F-box/WD repeat-containing protein 1A [K03362]
- 121121002: uncharacterized protein [K03362]
- 121126509: uncharacterized protein [K03362]
- 121127776: uncharacterized protein [K03362]
- 121132441: uncharacterized protein [K03362]
- 121129895: S-phase kinase-associated protein 2-like [K03875]
- 121114164: F-box/WD repeat-containing protein 7 [K10260]
- 121125190: uncharacterized protein [K10260]
- Cul2 (121131996): cullin-2 [K03870]
- EloC (121122461): elongin-C [K03872]
- EloB (121120591): elongin-B [K03873]
- Cul3 (121119527): cullin-3-A [K03869]
- RhoBTB (121132352): rho-related BTB domain-containing protein 1 isoform X1 [K07868]
- Cul4 (121117364): cullin-4A [K10609]
- pic (121118741): DNA damage-binding protein 1 [K10610]
- 121121968: DNA damage-binding protein 2 [K10140]
- 121127882: RING-box protein 2-like [K10611]
- Cul5 (121132557): cullin-5 [K10612]
- mr (121130000): anaphase-promoting complex subunit 2 [K03349]
- fzy (121116974): cell division cycle protein 20 homolog [K03363]
- 121122709: cell division cycle protein 20 homolog [K03363]
- fzr (121120265): fizzy-related protein homolog [K03364]
- shtd (121123702): LOW QUALITY PROTEIN: anaphase-promoting complex subunit 1 [K03348]
- Cdc27 (121114859): cell division cycle protein 27 homolog isoform X1 [K03350]
- APC4 (121117939): anaphase-promoting complex subunit 4 [K03351]
- ida (121129208): anaphase-promoting complex subunit 5 [K03352]
- Cdc16 (121131897): cell division cycle protein 16 homolog [K03353]
- APC7 (121125697): anaphase-promoting complex subunit 7 [K03354]
- 121129912: anaphase-promoting complex subunit 8 isoform X1 [K03355]
- 121117302: anaphase-promoting complex subunit 15B [K25228]

Name of this pathway: Ubiquitin mediated proteolysis - Lepeophtheirus salmonis (salmon louse)
KEGG pathway lsm04120
Class: Genetic Information Processing > Folding, sorting and degradation

Protein ubiquitination plays an important role in eukaryotic cellular processes. It mainly functions as a signal for 26S proteasome dependent protein degradation. The addition of ubiquitin to proteins being degraded is performed by a reaction cascade consisting of three enzymes, named E1 (ubiquitin activating enzyme), E2 (ubiquitin conjugating enzyme), and E3 (ubiquitin ligase). Each E3 has specificity to its substrate, or proteins to be targeted by ubiquitination. Many E3s are discovered in eukaryotes and they are classified into four types: HECT type, U-box type, single RING-finger type, and multi-subunit RING-finger type. Multi-subunit RING-finger E3s are exemplified by cullin-Rbx E3s and APC/C. They consist of a RING-finger-containing subunit (RBX1 or RBX2) that functions to bind E2s, a scaffold-like cullin molecule, adaptor proteins, and a target recognizing subunit that binds substrates.
